A KEGG organism pathway
Organism: Enterococcus gallinarum (Prokaryotes > Bacteria > Bacilli > Enterococcus)
Genes are placed on KEGG's reference pathway by orthology. The organism may not use every step.

## Reaction sequence 1
1) L-Glutamate => N-Acetyl-L-glutamate. Acetyl-CoA + L-Glutamate <=> CoA + N-Acetyl-L-glutamate (R00259, EC 2.3.1.1). Catalysed by glutamate N-acetyltransferase / amino-acid N-acetyltransferase: AL523_07090.
2) N-Acetyl-L-glutamate => N-Acetyl-L-glutamate 5-phosphate. ATP + N-Acetyl-L-glutamate <=> ADP + N-Acetyl-L-glutamate 5-phosphate (R02649, EC 2.7.2.8). Catalysed by acetylglutamate kinase: argB (AL523_07095).
3) N-Acetyl-L-glutamate 5-phosphate => N-Acetyl-L-glutamate 5-semialdehyde. N-Acetyl-L-glutamate 5-semialdehyde + Orthophosphate + NADP+ <=> N-Acetyl-L-glutamate 5-phosphate + NADPH + H+ (R03443, EC 1.2.1.38). Catalysed by N-acetyl-gamma-glutamyl-phosphate reductase: AL523_07085.
4) N-Acetyl-L-glutamate 5-semialdehyde => N-Acetylornithine. N-Acetylornithine + 2-Oxoglutarate <=> N-Acetyl-L-glutamate 5-semialdehyde + L-Glutamate (R02283, EC 2.6.1.11). Catalysed by acetylornithine/N-succinyldiaminopimelate aminotransferase: AL523_07080.
5) N-Acetylornithine <=> L-Ornithine. N-Acetylornithine + L-Glutamate <=> L-Ornithine + N-Acetyl-L-glutamate (R02282, EC 2.3.1.35). Catalysed by glutamate N-acetyltransferase / amino-acid N-acetyltransferase: AL523_07090.

## Reaction sequence 2
1) Carbamoyl phosphate + L-Ornithine => L-Citrulline. Carbamoyl phosphate + L-Ornithine <=> Orthophosphate + L-Citrulline (R01398, EC 2.1.3.3). Catalysed by ornithine carbamoyltransferase: argF (AL523_03630), argF (AL523_10445).
2) L-Citrulline + L-Aspartate => N-(L-Arginino)succinate. ATP + L-Citrulline + L-Aspartate <=> AMP + Diphosphate + N-(L-Arginino)succinate (R01954, EC 6.3.4.5). Catalysed by argininosuccinate synthase: AL523_04505.
3) N-(L-Arginino)succinate => L-Arginine + Fumarate. N-(L-Arginino)succinate <=> Fumarate + L-Arginine (R01086, EC 4.3.2.1). Catalysed by argininosuccinate lyase: argH (AL523_04510).

## Reaction sequence 3 (genes listed for only part of it)
1) Ammonia => L-Glutamine. ATP + L-Glutamate + Ammonia <=> ADP + Orthophosphate + L-Glutamine (R00253, EC 6.3.1.2). Catalysed by glutamine synthetase: glnA (AL523_08480).
2) L-Glutamine => Carbamoyl phosphate. 2 ATP + L-Glutamine + HCO3- + H2O <=> 2 ADP + Orthophosphate + L-Glutamate + Carbamoyl phosphate (R00575, EC 6.3.5.5). Catalysed by carbamoyl-phosphate synthase large subunit: AL523_13525; carbamoyl-phosphate synthase small subunit: AL523_13520.
3) Carbamoyl phosphate => L-Citrulline. Reaction R01398 (argF), as in step 1 of reaction sequence 2.
4) L-Citrulline => N-(L-Arginino)succinate. Reaction R01954 (AL523_04505), as in step 2 of reaction sequence 2.
5) N-(L-Arginino)succinate => L-Arginine. Reaction R01086 (argH), as in step 3 of reaction sequence 2.
6) L-Arginine => CO2 + Ammonia. Reaction R13308. No gene is listed for this step.

## Further reactions
- Ammonia <=> Carbamoyl phosphate. ATP + Ammonia + HCO3- <=> ADP + Carbamoyl phosphate + H2O (R00150, EC 2.7.2.2). Catalysed by carbamate kinase: arcC (AL523_00045), arcC (AL523_03625), arcC (AL523_17310).
- L-Glutamate <=> Ammonia. L-Glutamate + NADP+ + H2O <=> 2-Oxoglutarate + Ammonia + NADPH + H+ (R00248, EC 1.4.1.4). Catalysed by glutamate dehydrogenase (NADP+): AL523_09830.
- L-Arginine <=> L-Citrulline. L-Arginine + H2O <=> L-Citrulline + Ammonia (R00552, EC 3.5.3.6). Catalysed by arginine deiminase: arcA (AL523_10040), arcA (AL523_03635).
- L-Glutamine => Ammonia. L-Glutamine + H2O <=> L-Glutamate + Ammonia (R00256, EC 3.5.1.2, 6.3.5.5). Catalysed by carbamoyl-phosphate synthase large subunit: AL523_13525; carbamoyl-phosphate synthase small subunit: AL523_13520; phosphoribosylformylglycinamidine synthase subunit PurQ / glutaminase: AL523_11905.
- 2-Oxoglutarate => L-Glutamate. L-Alanine + 2-Oxoglutarate <=> Pyruvate + L-Glutamate (R00258, EC 2.6.1.2). Catalysed by alanine-synthesizing transaminase: AL523_11785.

The pathway described above: Arginine biosynthesis - Enterococcus gallinarum
KEGG pathway ega00220
Class: Metabolism > Amino acid metabolism

## Modules complete in this genome
- Ornithine biosynthesis, glutamate => ornithine (M00028)
- Arginine biosynthesis, ornithine => arginine (M00844)
